# RNA biosynthesis > transcriptional regulation > NF-Y transcription factor complex > component NF-YA

Organism: Eragrostis curvula
Source: MapMan bin assignment (PLAZA 5.0)

Genes assigned to this bin (11):
EJB05_56862, EJB05_06144, EJB05_05424, EJB05_05052, EJB05_00371, EJB05_14936, EJB05_11334, EJB05_07858, EJB05_05031, EJB05_20304, EJB05_00278

Identifier: 15.5.49.1
Parent bin: RNA biosynthesis > transcriptional regulation > NF-Y transcription factor complex
